Organism: Candidatus Sulfidibacterium hydrothermale, genome GCF_020149915.1 (Bacteroidota); 1 of 11 orthologous groups of one pathway present.

- ThiL, Thiamine monophosphate kinase (COG0611; EC 2.7.4.16): LA303_RS03045 (WP_240526464.1, 346 aa)
Not found in this genome: ThiC (COG0422), ThiD (COG0351), ThiS (COG2104), ThiE (COG0352), ThiI (COG0301), ThiG (COG2022), ThiH (COG1060), ThiM (COG2145), ThiN (COG1564), ThiR (COG1992)

Pathway or system: Thiamine biosynthesis.
